S-adenosyl-L-methionine biosynthesis in Coffea arabica

Class: Amino-acid biosynthesis. Proteins placed by automatic annotation (unreviewed entries).

Sub-pathway: S-adenosyl-L-methionine from L-methionine
Step 1 of 1: methionine adenosyltransferase (EC 2.5.1.6). Genes: LOC113694912 (A0A6P6SUD6), LOC113694926 (A0A6P6SUN7), LOC113727851 (A0A6P6W1F9), LOC113733831 (A0A6P6WKS4), LOC113733014 (A0A6P6WMS5), LOC113738004 (A0A6P6X1V2)
  L-methionine + ATP + H2O = S-adenosyl-L-methionine + phosphate + diphosphate [RHEA:21080]
